# Glycine, serine and threonine metabolism - Mesotoga infera
KEGG pathway minf00260
Organism: Mesotoga infera (Prokaryotes > Bacteria > Thermotogota > Mesotoga)
Derived from the reference map by orthology, which does not show that the pathway is active here.
Class: Metabolism > Amino acid metabolism

Threonine biosynthesis, aspartate => homoserine => threonine (module M00018, partly present)
(1) L-Aspartate => 4-Phospho-L-aspartate. ATP + L-Aspartate <=> ADP + 4-Phospho-L-aspartate (R00480, EC 2.7.2.4). Catalysed by aspartate kinase: ask (MESINF_0044).
(2) 4-Phospho-L-aspartate => L-Aspartate 4-semialdehyde. L-Aspartate 4-semialdehyde + Orthophosphate + NADP+ <=> 4-Phospho-L-aspartate + NADPH + H+ (R02291, EC 1.2.1.11). Catalysed by aspartate-semialdehyde dehydrogenase: asd (MESINF_0039).
(3) L-Aspartate 4-semialdehyde <=> L-Homoserine. Reaction R01773 or R01775. No gene is listed for this step.
(4) L-Homoserine => O-Phospho-L-homoserine. Reaction R01771. No gene is listed for this step.
(5) O-Phospho-L-homoserine => L-Threonine. O-Phospho-L-homoserine + H2O <=> L-Threonine + Orthophosphate (R01466, EC 4.2.3.1). Catalysed by threonine synthase: MESINF_0575, MESINF_2771.

Serine biosynthesis, glycerate-3P => serine (module M00020, partly present)
(1) 3-Phospho-D-glycerate <=> 3-Phosphonooxypyruvate. 3-Phospho-D-glycerate + NAD+ <=> 3-Phosphonooxypyruvate + NADH + H+ (R01513, EC 1.1.1.95). Catalysed by D-3-phosphoglycerate dehydrogenase / 2-oxoglutarate reductase: MESINF_1104.
(2) 3-Phosphonooxypyruvate <=> O-Phospho-L-serine. Reaction R04173. No gene is listed for this step.
(3) O-Phospho-L-serine => L-Serine. O-Phospho-L-serine + H2O <=> L-Serine + Orthophosphate (R00582, EC 3.1.3.3). Catalysed by phosphoserine phosphatase: MESINF_0380.

Glycine cleavage system (module M00621, partly present)
(1) Glycine + Lipoylprotein => [Protein]-S8-aminomethyldihydrolipoyllysine + CO2. Reaction R03425. No gene is listed for this step.
(2) [Protein]-S8-aminomethyldihydrolipoyllysine + Tetrahydrofolate <=> Dihydrolipoylprotein + 5,10-Methylenetetrahydrofolate + Ammonia (R04125, EC 2.1.2.10). Catalysed by glycine cleavage system T protein (aminomethyltransferase): gcvT (MESINF_1999).
(3) Dihydrolipoylprotein => Lipoylprotein. Dihydrolipoylprotein + NAD+ <=> Lipoylprotein + NADH + H+ (R03815, EC 1.8.1.4). Catalysed by dihydrolipoyl dehydrogenase: MESINF_2674.
(4) From the substrate of step 2: Glycine + Tetrahydrofolate => Ammonia + 5,10-Methylenetetrahydrofolate. Glycine + Tetrahydrofolate + NAD+ <=> 5,10-Methylenetetrahydrofolate + Ammonia + CO2 + NADH + H+ (R01221, EC 1.4.1.27). Catalysed by dihydrolipoyl dehydrogenase: MESINF_2674; glycine cleavage system T protein (aminomethyltransferase): gcvT; glycine cleavage system H protein: gcvH (MESINF_2000).

Further reactions
Glycine <=> L-Serine. 5,10-Methylenetetrahydrofolate + Glycine + H2O <=> Tetrahydrofolate + L-Serine (R00945, EC 2.1.2.1). Catalysed by glycine hydroxymethyltransferase: glyA (MESINF_1823).
L-Serine => Pyruvate. L-Serine <=> Pyruvate + Ammonia (R00220, EC 4.3.1.17). Catalysed by L-serine dehydratase: MESINF_1904, sdaAA (MESINF_1905).
L-Threonine <=> Glycine. L-Threonine <=> Glycine + Acetaldehyde (R00751, EC 4.1.2.48). Catalysed by threonine aldolase: ltaA (MESINF_1210).
Glycine <=> L-2-Amino-3-oxobutanoic acid. Acetyl-CoA + Glycine <=> CoA + L-2-Amino-3-oxobutanoic acid (R00371, EC 2.3.1.29). Catalysed by glycine C-acetyltransferase: kbl (MESINF_0151).
Glycine <=> L-Allothreonine. L-Allothreonine <=> Glycine + Acetaldehyde (R06171, EC 4.1.2.48). Catalysed by threonine aldolase: ltaA.
L-Threonine => L-2-Amino-3-oxobutanoic acid. L-Threonine + NAD+ <=> L-2-Amino-3-oxobutanoic acid + NADH + H+ (R01465, EC 1.1.1.103). Catalysed by threonine 3-dehydrogenase: tdh (MESINF_0152).
L-Serine <=> Hydroxypyruvate. L-Serine + Pyruvate <=> Hydroxypyruvate + L-Alanine (R00585, EC 2.6.1.51). Catalysed by serine---pyruvate transaminase: MESINF_2831.
L-Serine => L-Tryptophan. L-Serine + Indoleglycerol phosphate <=> L-Tryptophan + D-Glyceraldehyde 3-phosphate + H2O (R02722, EC 4.2.1.20). Catalysed by tryptophan synthase beta chain: trpB (MESINF_2677).
D-Glycerate <=> Hydroxypyruvate. D-Glycerate + NAD+ <=> Hydroxypyruvate + NADH + H+ (R01388, EC 1.1.1.81). Catalysed by hydroxypyruvate reductase: MESINF_2832.
D-Glycerate <=> Hydroxypyruvate. D-Glycerate + NADP+ <=> Hydroxypyruvate + NADPH + H+ (R01392, EC 1.1.1.81). Catalysed by hydroxypyruvate reductase: MESINF_2832.
D-Glycerate => 2-Phospho-D-glycerate. D-Glycerate + ATP <=> 2-Phospho-D-glycerate + ADP (R08572, EC 2.7.1.165). Catalysed by glycerate 2-kinase: gck (MESINF_0202).
2-Phospho-D-glycerate <=> 3-Phospho-D-glycerate (R01518, EC 5.4.2.11, 5.4.2.12). Catalysed by 2,3-bisphosphoglycerate-dependent phosphoglycerate mutase: gpmA (MESINF_0462); 2,3-bisphosphoglycerate-independent phosphoglycerate mutase: MESINF_1423.
